Organism: Panicum hallii
Source: MapMan bin assignment (PLAZA 5.0)

Kinase (2):
Pahal.2G462000, Pahal.9G452800

MapMan bin: Cellular respiration > pyruvate oxidation > mitochondrial pyruvate dehydrogenase complex > regulation
Identifier: 2.2.1.4
Parent bin: Cellular respiration > pyruvate oxidation > mitochondrial pyruvate dehydrogenase complex
Child terms with annotated genes: Cellular respiration > pyruvate oxidation > mitochondrial pyruvate dehydrogenase complex > regulation > pyruvate dehydrogenase kinase (2)
